Organism: Streptomyces chromofuscus. Proteins placed by automatic annotation (unreviewed entries).

Sub-pathway: NH(3) and pyruvate from L-alanine
Step 1 of 1: alanine dehydrogenase (EC 1.4.1.1). Genes: ald (IPT68_08035, A0A7M2TBD5)
  L-alanine + NAD(+) + H2O = pyruvate + NH4(+) + NADH + H(+) [RHEA:18405]

Pathway: L-alanine degradation via dehydrogenase pathway (amino-acid degradation) in Streptomyces chromofuscus.
